Organism: Petunia axillaris
Source: MapMan bin assignment (PLAZA 5.0)

Genes assigned to this bin (1):
- Peaxi162Scf00683g00441

MapMan bin: Vesicle trafficking > post-Golgi trafficking > vesicle tethering > Golgin-mediated tethering > golgin (GC2)
Identifier: 22.3.4.10.4
Parent bin: Vesicle trafficking > post-Golgi trafficking > vesicle tethering > Golgin-mediated tethering
